Archaeal ribosomal proteins in Leptospira biflexa strain Patoc 1 Ames

Genome GCF_000017605.1 (Spirochaetota); 1 of 33 orthologous groups present.

- RPL43A, Ribosomal protein L37AE/L43A (COG1997): LBF_RS13520 (WP_012389682.1, 306 aa)
Not found in this genome: Rpl7Ae (COG1358), RPP1A (COG2058), RPL13 (COG4352), RPL14A (COG2163), RPL15A (COG1632), RPL18A (COG1727), RPL19A (COG2147), RPL20A (COG2157), RPL21A (COG2139), RPL24A (COG2075), RPL30E (COG1911), RPL31A (COG2097), Rpl32e (COG1717), RPL34A (COG2174), Rpl35A (COG2451), RPL37A (COG2126), RPL39 (COG2167), RPL40A (COG1552), RPL42A (COG1631), RPS3A (COG1890), RPS4A (COG1471), RPS6A (COG2125), RPS8A (COG2007), RPS17A (COG1383), RPS19A (COG2238), RPS24A (COG2004), RPS25 (COG4901), RPS26B (COG4830), RPS27ae (COG1998), RPS27A (COG2051), RPS28A (COG2053), RPS30 (COG4919)
